EMBL GEMs Alcanivorax hongdengensis A 11 3: Nitrogen metabolism
Organism: Alcanivorax hongdengensis A 11 3
6 reactions and 5 genes.
The model file names no subsystems; reactions are grouped by the subsystem or pathway that their identifiers have in BiGG, VMH, KEGG or MetaCyc, so a group may be only a fragment of its pathway.

- Agmatine + H2O => H+ + Ammonium + N-Carbamoylputrescine in the cytosol. Agmatine deaminase (EC 3.5.3.12), encoded by WP_008928104.1.
- 2 H+ + 2 H2O + N-Carbamoylputrescine => Bicarbonate + Ammonium + Putrescine in the cytosol. N-carbamoylputrescine amidohydrolase, encoded by WP_008928105.1.
- CO2 + 5,10-Methylenetetrahydrofolate + NADH + Ammonium => Glycine + NAD+ + 5,6,7,8-Tetrahydrofolate in the cytosol. GLYCL 2 (EC 2.1.2.10), encoded by WP_008930215.1.
- NADH + 2 Nitric oxide + 2 O2 => H+ + NAD+ + 2 Nitrate in the cytosol. Nitric oxide dioxygenase (EC 1.14.12.17), encoded by WP_008930323.1.
- 2 H+ + Nitrate + 2 Reduced ferredoxin => H2O + Nitrite + 2 Oxidized ferredoxin in the cytosol. Ferredoxin-nitrate reductase (EC 1.7.7.2), encoded by WP_008928059.1.
- NADPH + 2 Nitric oxide + 2 O2 => H+ + NADP+ + 2 Nitrate in the cytosol. Nitric oxide dioxygenase (EC 1.14.12.17), encoded by WP_008930323.1.

Genes: WP_008928104.1, WP_008928105.1, WP_008930215.1, WP_008928059.1, WP_008930323.1